Glycine and Serine Metabolism in Roseovarius halotolerans CECT 8110
Subsystem of EMBL GEMs Roseovarius halotolerans CECT 8110, a genome-scale metabolic model of Roseovarius halotolerans CECT 8110. It holds 10 reactions and 14 genes.
The model file names no subsystems; reactions are grouped by the subsystem or pathway that their identifiers have in BiGG, VMH, KEGG or MetaCyc, so a group may be only a fragment of its pathway.

1. Alanine glyoxylate aminotransferase  irreversible (AGTi), EC 2.6.1.44
   L-Alanine + Glyoxylate ⇌ Glycine + Pyruvate  (cytosol)
   Genes: WP_085815918.1

2. Glycine hydroxymethyltransferase, reversible (GHMT2r), EC 2.1.2.1
   L-Serine + 5,6,7,8-Tetrahydrofolate ⇌ Glycine + H2O + 5,10-Methylenetetrahydrofolate  (cytosol)
   Genes: WP_085818518.1

3. Glycine C-acetyltransferase (GLYAT), EC 2.3.1.37
   Acetyl-CoA + Glycine ⇌ L-2-Amino-3-oxobutanoate + CoA  (cytosol)

4. Glycerate kinase (GLYCK2), EC 2.7.1.31
   ATP + (R)-Glycerate → D-Glycerate 2-phosphate + ADP + H+  (cytosol)
   Genes: WP_085819181.1

5. Phosphoglycerate dehydrogenase (PGCD), EC 1.1.1.95
   3-Phospho-D-glycerate + NAD+ → 3-Phosphohydroxypyruvate + H+ + NADH  (cytosol)
   Genes: WP_085817479.1

6. Phosphoserine transaminase (PSERT), EC 2.6.1.52
   3-Phosphohydroxypyruvate + L-Glutamate → 2-Oxoglutarate + O-Phospho-L-serine  (cytosol)
   Genes: WP_085817478.1

7. Phosphoserine phosphatase (L-serine) (PSP_L), EC 3.1.3.3
   H2O + O-Phospho-L-serine → Phosphate + L-Serine  (cytosol)
   Genes: WP_085817477.1

8. L-serine deaminase (SERD_L), EC 4.3.1.19
   L-Serine → Ammonium + Pyruvate  (cytosol)
   Genes: WP_085817209.1 or WP_085817544.1 or WP_085817746.1

9. Sarcosine oxidase (SARCOX), EC 1.5.3.1
   H2O + O2 + Sarcosine → Formaldehyde + Glycine + Hydrogen peroxide  (cytosol)
   Genes: WP_085817807.1 or (WP_085816344.1 and WP_085816345.1 and WP_085816346.1 and WP_085816347.1)

10. D-serine deaminase (SERD_D), EC 4.3.1.18
   D-Serine → Ammonium + Pyruvate  (cytosol)
   Genes: WP_085817544.1

Genes: WP_085815918.1, WP_085818518.1, WP_085819181.1, WP_085817479.1, WP_085817478.1, WP_085817477.1, WP_085817807.1, WP_085816344.1, WP_085816345.1, WP_085816346.1, WP_085816347.1, WP_085817544.1, WP_085817209.1, WP_085817746.1